One subsystem of AGORA2 Dorea longicatena ERR2221271, a genome-scale metabolic model of Dorea longicatena ERR2221271, version 2.01: 88 reactions and 9 genes.

1. Fatty-Acid- Coenzyme A Ligase (Tetradecanoate), EC 6.2.1.3
   ATP + CoA + tetradecanoate (n-C14:0) => AMP + Diphosphate + Tetradecanoyl-CoA (n-C14:0CoA)  (cytosol)
   Genes: ERR2221271.contigs.RAST.CDS.832

2. C160 Fatty Acid Activation, EC 6.2.1.3
   ATP + CoA + Hexadecanoate (n-C16:0) => AMP + Palmitoyl-CoA (n-C16:0CoA) + Diphosphate  (cytosol)
   Genes: ERR2221271.contigs.RAST.CDS.832

3. Fatty-Acid- Coenzyme A Ligase (Hexadecenoate)
   ATP + CoA + Hexadecenoate (n-C16:1) <=> AMP + Hexadecenoyl-CoA (n-C16:1CoA) + Diphosphate  (cytosol)
   Genes: ERR2221271.contigs.RAST.CDS.832

4. C180 Fatty Acid Activation, EC 6.2.1.3
   ATP + CoA + octadecanoate (n-C18:0) => AMP + Diphosphate + Stearoyl-CoA (n-C18:0CoA)  (cytosol)
   Genes: ERR2221271.contigs.RAST.CDS.832

5. C181 Fatty Acid Activation, EC 6.2.1.3
   ATP + CoA + octadecenoate (n-C18:1) => AMP + Octadecenoyl-CoA (n-C18:1CoA) + Diphosphate  (cytosol)
   Genes: ERR2221271.contigs.RAST.CDS.832

6. fatty-acid--CoA ligase (ANTEISO15), EC 6.2.1.3
   ATP + CoA + Fatty acid (Anteiso-C15:0) <=> fa4coa,Anteiso-C15:0 CoA Anteisopentadecanoyl-CoA + AMP + Diphosphate  (cytosol)
   Genes: ERR2221271.contigs.RAST.CDS.832

7. fatty-acid--CoA ligase (ANTEISO17), EC 6.2.1.3
   ATP + CoA + Fatty acid (Anteiso-C17:0) <=> fa12coa,Anteiso-C17:0 CoA Anteisoheptadecanoyl-CoA + AMP + Diphosphate  (cytosol)
   Genes: ERR2221271.contigs.RAST.CDS.832

8. fatty-acid--CoA ligase (ISO14), EC 6.2.1.3
   ATP + CoA + Fatty acid (Iso-C14:0) <=> AMP + fa1coa,Iso-C14:0 CoA Isotetradecanoyl-CoA + Diphosphate  (cytosol)
   Genes: ERR2221271.contigs.RAST.CDS.832

9. fatty-acid--CoA ligase (ISO15), EC 6.2.1.3
   ATP + CoA + Fatty acid (Iso-C15:0) <=> AMP + fa3coa,Iso-C15:0 CoA Isopentadecanoyl-CoA + Diphosphate  (cytosol)
   Genes: ERR2221271.contigs.RAST.CDS.832

10. fatty-acid--CoA ligase (ISO16), EC 6.2.1.3
   ATP + CoA + Fatty acid (iso-C16:0) <=> AMP + fa6coa,Iso-C16:0 CoA Isohexadecanoyl-CoA + Diphosphate  (cytosol)
   Genes: ERR2221271.contigs.RAST.CDS.832

11. fatty-acid--CoA ligase (ISO17), EC 6.2.1.3
   ATP + CoA + Fatty acid (Iso-C17:0) <=> AMP + fa11coa, Iso-C17:0 CoA Isoheptadecanoyl-CoA + Diphosphate  (cytosol)
   Genes: ERR2221271.contigs.RAST.CDS.832

12. 10-methyl-3-hydroxy-dodecanoyl-ACP hydro-lyase, EC 4.2.1.59
   10-methyl-3-hydroxy-dodecanoyl-ACP => 10-methyl-trans-dodec-2-enoyl-ACP + H2O  (cytosol)

13. 10mtddec2eACP[c][e]:nad[c]P+ oxidoreductase (A-specific), EC 1.3.1.10
   10-methyl-trans-dodec-2-enoyl-ACP + H+ + NADPH => 10-methyl-dodecanoyl-ACP + NADP+  (cytosol)

14. 10-methyl-dodecanoyl-ACPmalonyl-[acyl-carrier-protein] C-acyltransferase (decarboxylating), EC 2.3.1.41
   10-methyl-dodecanoyl-ACP + H+ + Malonyl-[acyl-carrier protein] => 12-methyl-3-oxo-tetra-decanoyl-ACP + acyl carrier protein + CO2  (cytosol)
   Genes: ERR2221271.contigs.RAST.CDS.2258 and ERR2221271.contigs.RAST.CDS.2263

15. 12-methyl-3-oxo-tetra-decanoyl-ACPNADP+ oxidoreductase, EC 1.1.1.100
   12-methyl-3-oxo-tetra-decanoyl-ACP + H+ + NADPH <=> 12-methyl-3-hydroxy-tetra-decanoyl-ACP + NADP+  (cytosol)
   Genes: ERR2221271.contigs.RAST.CDS.1377 or ERR2221271.contigs.RAST.CDS.1137 or ERR2221271.contigs.RAST.CDS.2303 or ERR2221271.contigs.RAST.CDS.2262 or ERR2221271.contigs.RAST.CDS.490 or ERR2221271.contigs.RAST.CDS.489

16. 12-methyl-3-hydroxy-tetra-decanoyl-ACP hydro-lyase, EC 4.2.1.59
   12-methyl-3-hydroxy-tetra-decanoyl-ACP => 12-methyl-trans-tetra-dec-2-enoyl-ACP + H2O  (cytosol)

17. 12mtmrs2eACP[c][e]:nad[c]P+ oxidoreductase (A-specific), EC 1.3.1.10
   12-methyl-trans-tetra-dec-2-enoyl-ACP + H+ + NADPH => 12-methyl-tetra-decanoyl-ACP + NADP+  (cytosol)

18. 12-methyl-tetra-decanoyl-ACPmalonyl-[acyl-carrier-protein] C-acyltransferase (decarboxylating), EC 2.3.1.41
   12-methyl-tetra-decanoyl-ACP + H+ + Malonyl-[acyl-carrier protein] => 14-methyl-3-oxo-hexa-decanoyl-ACP + acyl carrier protein + CO2  (cytosol)
   Genes: ERR2221271.contigs.RAST.CDS.2258 and ERR2221271.contigs.RAST.CDS.2263

19. 14-methyl-3-oxo-hexa-decanoyl-ACPNADP+ oxidoreductase, EC 1.1.1.100
   14-methyl-3-oxo-hexa-decanoyl-ACP + H+ + NADPH <=> 14-methyl-3-hydroxy-hexa-decanoyl-ACP + NADP+  (cytosol)
   Genes: ERR2221271.contigs.RAST.CDS.489 or ERR2221271.contigs.RAST.CDS.2303 or ERR2221271.contigs.RAST.CDS.2262 or ERR2221271.contigs.RAST.CDS.1137 or ERR2221271.contigs.RAST.CDS.1377 or ERR2221271.contigs.RAST.CDS.490

20. 14-methyl-3-hydroxy-hexa-decanoyl-ACP hydro-lyase, EC 4.2.1.59
   14-methyl-3-hydroxy-hexa-decanoyl-ACP => 14-methyl-trans-hexa-dec-2-enoyl-ACP + H2O  (cytosol)

21. 14mtpalm2eACP[c][e]:nad[c]P+ oxidoreductase (A-specific), EC 1.3.1.10
   14-methyl-trans-hexa-dec-2-enoyl-ACP + H+ + NADPH => 14-methyl-hexa-decanoyl-ACP + NADP+  (cytosol)

22. Fatty-acyl-ACP synthase (n-C14:0ACP), reversed
   acyl carrier protein + CO2 + H2O + Myristoyl-ACP (n-C14:0ACP) + 2 NADP+ => Dodecanoyl-ACP (n-C12:0ACP) + 3 H+ + Malonyl-[acyl-carrier protein] + 2 NADPH  (cytosol)

23. 3-oxoacyl-[acyl-carrier-protein] synthase (n-C14:0), EC 2.3.1.41
   Dodecanoyl-ACP (n-C12:0ACP) + H+ + Malonyl-[acyl-carrier protein] => 3-Oxotetradecanoyl-[acyl-carrier protein] + acyl carrier protein + CO2  (cytosol)
   Genes: ERR2221271.contigs.RAST.CDS.2263 and ERR2221271.contigs.RAST.CDS.2258

24. 3-oxoacyl-[acyl-carrier-protein] reductase (n-C14:0), EC 1.1.1.100
   3-Oxotetradecanoyl-[acyl-carrier protein] + H+ + NADPH <=> (R)-3-Hydroxytetradecanoyl-[acyl-carrier protein] + NADP+  (cytosol)
   Genes: ERR2221271.contigs.RAST.CDS.490 or ERR2221271.contigs.RAST.CDS.2262 or ERR2221271.contigs.RAST.CDS.2303 or ERR2221271.contigs.RAST.CDS.1377 or ERR2221271.contigs.RAST.CDS.1137 or ERR2221271.contigs.RAST.CDS.489

25. 3-oxoacyl-[acyl-carrier-protein] synthase (n-C10:0), EC 2.3.1.41
   H+ + Malonyl-[acyl-carrier protein] + Octanoyl-ACP (n-C8:0ACP) => 3-Oxodecanoyl-[acyl-carrier protein] + acyl carrier protein + CO2  (cytosol)
   Genes: ERR2221271.contigs.RAST.CDS.2263 and ERR2221271.contigs.RAST.CDS.2258

26. 3-oxoacyl-[acyl-carrier-protein] reductase (n-C10:0), EC 1.1.1.100
   3-Oxodecanoyl-[acyl-carrier protein] + H+ + NADPH <=> (R)-3-Hydroxydecanoyl-[acyl-carrier protein] + NADP+  (cytosol)
   Genes: ERR2221271.contigs.RAST.CDS.490 or ERR2221271.contigs.RAST.CDS.1137 or ERR2221271.contigs.RAST.CDS.1377 or ERR2221271.contigs.RAST.CDS.2262 or ERR2221271.contigs.RAST.CDS.2303 or ERR2221271.contigs.RAST.CDS.489

27. 10-methyl-undecanoyl-ACPmalonyl-[acyl-carrier-protein] C-acyltransferase (decarboxylating), EC 2.3.1.41
   10-methyl-undecanoyl-ACP + H+ + Malonyl-[acyl-carrier protein] => 12-methyl-3-oxo-tridecanoyl-ACP + acyl carrier protein + CO2  (cytosol)
   Genes: ERR2221271.contigs.RAST.CDS.2263 and ERR2221271.contigs.RAST.CDS.2258

28. 12-methyl-3-oxo-tridecanoyl-ACPNADP+ oxidoreductase, EC 1.1.1.100
   12-methyl-3-oxo-tridecanoyl-ACP + H+ + NADPH <=> 12-methyl-3-hydroxy-tridecanoyl-ACP + NADP+  (cytosol)
   Genes: ERR2221271.contigs.RAST.CDS.2303 or ERR2221271.contigs.RAST.CDS.2262 or ERR2221271.contigs.RAST.CDS.1137 or ERR2221271.contigs.RAST.CDS.1377 or ERR2221271.contigs.RAST.CDS.490 or ERR2221271.contigs.RAST.CDS.489

29. 11-methyl-dodecanoyl-ACPmalonyl-[acyl-carrier-protein] C-acyltransferase (decarboxylating), EC 2.3.1.41
   11-methyl-dodecanoyl-ACP + H+ + Malonyl-[acyl-carrier protein] => 13-methyl-3-oxo-tetra-decanoyl-ACP + acyl carrier protein + CO2  (cytosol)
   Genes: ERR2221271.contigs.RAST.CDS.2258 and ERR2221271.contigs.RAST.CDS.2263

30. 13-methyl-3-oxo-tetra-decanoyl-ACPNADP+ oxidoreductase, EC 1.1.1.100
   13-methyl-3-oxo-tetra-decanoyl-ACP + H+ + NADPH <=> 13-methyl-3-hydroxy-tetra-decanoyl-ACP + NADP+  (cytosol)
   Genes: ERR2221271.contigs.RAST.CDS.490 or ERR2221271.contigs.RAST.CDS.1137 or ERR2221271.contigs.RAST.CDS.1377 or ERR2221271.contigs.RAST.CDS.2262 or ERR2221271.contigs.RAST.CDS.2303 or ERR2221271.contigs.RAST.CDS.489

31. 13-methyl-3-hydroxy-tetra-decanoyl-ACP hydro-lyase, EC 4.2.1.59
   13-methyl-3-hydroxy-tetra-decanoyl-ACP => 13-methyl-trans-tetra-dec-2-enoyl-ACP + H2O  (cytosol)

32. 13mtmrs2eACP[c][e]:nad[c]P+ oxidoreductase (A-specific), EC 1.3.1.10
   13-methyl-trans-tetra-dec-2-enoyl-ACP + H+ + NADPH => 13-methyl-tetra-decanoyl-ACP + NADP+  (cytosol)

33. 13-methyl-tetra-decanoyl-ACPmalonyl-[acyl-carrier-protein] C-acyltransferase (decarboxylating), EC 2.3.1.41
   13-methyl-tetra-decanoyl-ACP + H+ + Malonyl-[acyl-carrier protein] => 15-methyl-3-oxo-hexa-decanoyl-ACP + acyl carrier protein + CO2  (cytosol)
   Genes: ERR2221271.contigs.RAST.CDS.2258 and ERR2221271.contigs.RAST.CDS.2263

34. 15-methyl-3-oxo-hexa-decanoyl-ACPNADP+ oxidoreductase, EC 1.1.1.100
   15-methyl-3-oxo-hexa-decanoyl-ACP + H+ + NADPH <=> 15-methyl-3-hydroxy-hexa-decanoyl-ACP + NADP+  (cytosol)
   Genes: ERR2221271.contigs.RAST.CDS.489 or ERR2221271.contigs.RAST.CDS.490 or ERR2221271.contigs.RAST.CDS.1377 or ERR2221271.contigs.RAST.CDS.1137 or ERR2221271.contigs.RAST.CDS.2303 or ERR2221271.contigs.RAST.CDS.2262

35. 15-methyl-3-hydroxy-hexa-decanoyl-ACP hydro-lyase, EC 4.2.1.59
   15-methyl-3-hydroxy-hexa-decanoyl-ACP => 15-methyl-trans-hexa-dec-2-enoyl-ACP + H2O  (cytosol)

36. 15mtpalm2eACP[c][e]:nad[c]P+ oxidoreductase (A-specific), EC 1.3.1.10
   15-methyl-trans-hexa-dec-2-enoyl-ACP + H+ + NADPH => 15-methyl-hexa-decanoyl-ACP + NADP+  (cytosol)

37. 3-oxoacyl-[acyl-carrier-protein] synthase (n-C12:0), EC 2.3.1.41
   Decanoyl-ACP (n-C10:0ACP) + H+ + Malonyl-[acyl-carrier protein] => 3-Oxododecanoyl-[acyl-carrier protein] + acyl carrier protein + CO2  (cytosol)
   Genes: ERR2221271.contigs.RAST.CDS.2263 and ERR2221271.contigs.RAST.CDS.2258

38. 3-oxoacyl-[acyl-carrier-protein] reductase (n-C12:0), EC 1.1.1.100
   3-Oxododecanoyl-[acyl-carrier protein] + H+ + NADPH <=> (R)-3-Hydroxydodecanoyl-[acyl-carrier protein] + NADP+  (cytosol)
   Genes: ERR2221271.contigs.RAST.CDS.489 or ERR2221271.contigs.RAST.CDS.490 or ERR2221271.contigs.RAST.CDS.1137 or ERR2221271.contigs.RAST.CDS.1377 or ERR2221271.contigs.RAST.CDS.2262 or ERR2221271.contigs.RAST.CDS.2303

39. 12-methyl-tridecanoyl-ACPmalonyl-[acyl-carrier-protein] C-acyltransferase (decarboxylating), EC 2.3.1.41
   12-methyl-tridecanoyl-ACP + H+ + Malonyl-[acyl-carrier protein] => 14-methyl-3-oxo-pentadecanoyl-ACP + acyl carrier protein + CO2  (cytosol)
   Genes: ERR2221271.contigs.RAST.CDS.2263 and ERR2221271.contigs.RAST.CDS.2258

40. 14-methyl-3-oxo-pentadecanoyl-ACPNADP+ oxidoreductase, EC 1.1.1.100
   14-methyl-3-oxo-pentadecanoyl-ACP + H+ + NADPH <=> 14-methyl-3-hydroxy-pentadecanoyl-ACP + NADP+  (cytosol)
   Genes: ERR2221271.contigs.RAST.CDS.489 or ERR2221271.contigs.RAST.CDS.1377 or ERR2221271.contigs.RAST.CDS.1137 or ERR2221271.contigs.RAST.CDS.2262 or ERR2221271.contigs.RAST.CDS.2303 or ERR2221271.contigs.RAST.CDS.490

41. 3-oxoacyl-[acyl-carrier-protein] synthase (n-C16:0), EC 2.3.1.41
   H+ + Malonyl-[acyl-carrier protein] + Myristoyl-ACP (n-C14:0ACP) => 3-Oxohexadecanoyl-[acyl-carrier protein] + acyl carrier protein + CO2  (cytosol)
   Genes: ERR2221271.contigs.RAST.CDS.2263 and ERR2221271.contigs.RAST.CDS.2258

42. 3-oxoacyl-[acyl-carrier-protein] reductase (n-C16:0), EC 1.1.1.100
   3-Oxohexadecanoyl-[acyl-carrier protein] + H+ + NADPH <=> R-3-hydroxypalmitoyl-[acyl-carrier protein] + NADP+  (cytosol)
   Genes: ERR2221271.contigs.RAST.CDS.2303 or ERR2221271.contigs.RAST.CDS.2262 or ERR2221271.contigs.RAST.CDS.1137 or ERR2221271.contigs.RAST.CDS.1377 or ERR2221271.contigs.RAST.CDS.490 or ERR2221271.contigs.RAST.CDS.489

43. 3-oxoacyl-[acyl-carrier-protein] synthase (n-C18:0), EC 2.3.1.41
   H+ + Malonyl-[acyl-carrier protein] + Palmitoyl-ACP (n-C16:0ACP) => 3-Oxooctadecanoyl-[acyl-carrier protein] + acyl carrier protein + CO2  (cytosol)
   Genes: ERR2221271.contigs.RAST.CDS.2263 and ERR2221271.contigs.RAST.CDS.2258

44. 3-oxoacyl-[acyl-carrier-protein] reductase (n-C18:0), EC 1.1.1.100
   3-Oxooctadecanoyl-[acyl-carrier protein] + H+ + NADPH <=> (R)-3-Hydroxyoctadecanoyl-[acyl-carrier protein] + NADP+  (cytosol)
   Genes: ERR2221271.contigs.RAST.CDS.489 or ERR2221271.contigs.RAST.CDS.2262 or ERR2221271.contigs.RAST.CDS.2303 or ERR2221271.contigs.RAST.CDS.1137 or ERR2221271.contigs.RAST.CDS.1377 or ERR2221271.contigs.RAST.CDS.490

45. 2-methylpropionyl-ACPmalonyl-[acyl-carrier-protein] C-acyltransferase (decarboxylating), EC 2.3.1.41
   2-methylpropionyl-ACP,isobutyryl-ACP + H+ + Malonyl-[acyl-carrier protein] => 4-methyl-3-oxo-pentanoyl-ACP + acyl carrier protein + CO2  (cytosol)
   Genes: ERR2221271.contigs.RAST.CDS.2258 and ERR2221271.contigs.RAST.CDS.2263

46. 4-methyl-3-oxo-pentanoyl-ACPNADP+ oxidoreductase, EC 1.1.1.100
   4-methyl-3-oxo-pentanoyl-ACP + H+ + NADPH <=> 4-methyl-3-hydroxy-pentanoyl-ACP + NADP+  (cytosol)
   Genes: ERR2221271.contigs.RAST.CDS.2303 or ERR2221271.contigs.RAST.CDS.2262 or ERR2221271.contigs.RAST.CDS.1377 or ERR2221271.contigs.RAST.CDS.1137 or ERR2221271.contigs.RAST.CDS.490 or ERR2221271.contigs.RAST.CDS.489

47. 3-methylbutanoyl-ACPmalonyl-[acyl-carrier-protein] C-acyltransferase (decarboxylating), EC 2.3.1.41
   3-methylbutanoyl-ACP,isovaleryl-ACP + H+ + Malonyl-[acyl-carrier protein] => 5-methyl-3-oxo-hexanoyl-ACP + acyl carrier protein + CO2  (cytosol)
   Genes: ERR2221271.contigs.RAST.CDS.2263 and ERR2221271.contigs.RAST.CDS.2258

48. 5-methyl-3-oxo-hexanoyl-ACPNADP+ oxidoreductase, EC 1.1.1.100
   5-methyl-3-oxo-hexanoyl-ACP + H+ + NADPH <=> 5-methyl-3-hydroxy-hexanoyl-ACP + NADP+  (cytosol)
   Genes: ERR2221271.contigs.RAST.CDS.2303 or ERR2221271.contigs.RAST.CDS.2262 or ERR2221271.contigs.RAST.CDS.1377 or ERR2221271.contigs.RAST.CDS.1137 or ERR2221271.contigs.RAST.CDS.490 or ERR2221271.contigs.RAST.CDS.489

49. 5-methyl-3-hydroxy-hexanoyl-ACP hydro-lyase, EC 4.2.1.59
   5-methyl-3-hydroxy-hexanoyl-ACP => 5-methyl-trans-hex-2-enoyl-ACP + H2O  (cytosol)

50. 5mthex2eACP[c][e]:nad[c]P+ oxidoreductase (A-specific), EC 1.3.1.10
   5-methyl-trans-hex-2-enoyl-ACP + H+ + NADPH => 5-methyl-hexanoyl-ACP + NADP+  (cytosol)

51. 5-methyl-hexanoyl-ACPmalonyl-[acyl-carrier-protein] C-acyltransferase (decarboxylating), EC 2.3.1.41
   5-methyl-hexanoyl-ACP + H+ + Malonyl-[acyl-carrier protein] => 7-methyl-3-oxo-octanoyl-ACP + acyl carrier protein + CO2  (cytosol)
   Genes: ERR2221271.contigs.RAST.CDS.2263 and ERR2221271.contigs.RAST.CDS.2258

52. 7-methyl-3-oxo-octanoyl-ACPNADP+ oxidoreductase, EC 1.1.1.100
   7-methyl-3-oxo-octanoyl-ACP + H+ + NADPH <=> 7-methyl-3-hydroxy-octanoyl-ACP + NADP+  (cytosol)
   Genes: ERR2221271.contigs.RAST.CDS.1137 or ERR2221271.contigs.RAST.CDS.1377 or ERR2221271.contigs.RAST.CDS.2303 or ERR2221271.contigs.RAST.CDS.2262 or ERR2221271.contigs.RAST.CDS.490 or ERR2221271.contigs.RAST.CDS.489

53. 7-methyl-3-hydroxy-octanoyl-ACP hydro-lyase, EC 4.2.1.59
   7-methyl-3-hydroxy-octanoyl-ACP => 7-methyl-trans-oct-2-enoyl-ACP + H2O  (cytosol)

54. 7mtoct2eACP[c][e]:nad[c]P+ oxidoreductase (A-specific), EC 1.3.1.10
   7-methyl-trans-oct-2-enoyl-ACP + H+ + NADPH => 7-methyl-octanoyl-ACP + NADP+  (cytosol)

55. 7-methyl-octanoyl-ACPmalonyl-[acyl-carrier-protein] C-acyltransferase (decarboxylating), EC 2.3.1.41
   7-methyl-octanoyl-ACP + H+ + Malonyl-[acyl-carrier protein] => 9-methyl-3-oxo-decanoyl-ACP + acyl carrier protein + CO2  (cytosol)
   Genes: ERR2221271.contigs.RAST.CDS.2263 and ERR2221271.contigs.RAST.CDS.2258

56. 9-methyl-3-oxo-decanoyl-ACPNADP+ oxidoreductase, EC 1.1.1.100
   9-methyl-3-oxo-decanoyl-ACP + H+ + NADPH <=> 9-methyl-3-hydroxy-decanoyl-ACP + NADP+  (cytosol)
   Genes: ERR2221271.contigs.RAST.CDS.1137 or ERR2221271.contigs.RAST.CDS.1377 or ERR2221271.contigs.RAST.CDS.2303 or ERR2221271.contigs.RAST.CDS.2262 or ERR2221271.contigs.RAST.CDS.490 or ERR2221271.contigs.RAST.CDS.489

57. 9-methyl-3-hydroxy-decanoyl-ACP hydro-lyase, EC 4.2.1.59
   9-methyl-3-hydroxy-decanoyl-ACP => 9-methyl-trans-dec-2-enoyl-ACP + H2O  (cytosol)

58. 9mtdec2eACP[c][e]:nad[c]P+ oxidoreductase (A-specific, EC 1.3.1.10
   9-methyl-trans-dec-2-enoyl-ACP + H+ + NADPH => 9-methyl-decanoyl-ACP + NADP+  (cytosol)

59. 9-methyl-decanoyl-ACPmalonyl-[acyl-carrier-protein] C-acyltransferase (decarboxylating), EC 2.3.1.41
   9-methyl-decanoyl-ACP + H+ + Malonyl-[acyl-carrier protein] => 11-methyl-3-oxo-dodecanoyl-ACP + acyl carrier protein + CO2  (cytosol)
   Genes: ERR2221271.contigs.RAST.CDS.2263 and ERR2221271.contigs.RAST.CDS.2258

60. 11-methyl-3-oxo-dodecanoyl-ACPNADP+ oxidoreductase, EC 1.1.1.100
   11-methyl-3-oxo-dodecanoyl-ACP + H+ + NADPH <=> 11-methyl-3-hydroxy-dodecanoyl-ACP + NADP+  (cytosol)
   Genes: ERR2221271.contigs.RAST.CDS.489 or ERR2221271.contigs.RAST.CDS.1137 or ERR2221271.contigs.RAST.CDS.1377 or ERR2221271.contigs.RAST.CDS.2303 or ERR2221271.contigs.RAST.CDS.2262 or ERR2221271.contigs.RAST.CDS.490

61. 11-methyl-3-hydroxy-dodecanoyl-ACP hydro-lyase, EC 4.2.1.59
   11-methyl-3-hydroxy-dodecanoyl-ACP => 11-methyl-trans-dodec-2-enoyl-ACP + H2O  (cytosol)

62. 11mtddec2eACP[c][e]:nad[c]P+ oxidoreductase (A-specific), EC 1.3.1.10
   11-methyl-trans-dodec-2-enoyl-ACP + H+ + NADPH => 11-methyl-dodecanoyl-ACP + NADP+  (cytosol)

63. 4-methyl-3-oxo-hexanoyl-ACPmalonyl-[acyl-carrier-protein] C-acyltransferase (decarboxylating), EC 2.3.1.41
   2-methylbutanoyl-ACP,2-methylbutyryl-ACP + H+ + Malonyl-[acyl-carrier protein] => 4-methyl-3-oxo-hexanoyl-ACP + acyl carrier protein + CO2  (cytosol)
   Genes: ERR2221271.contigs.RAST.CDS.2263 and ERR2221271.contigs.RAST.CDS.2258

64. 4-methyl-3-oxo-hexanoyl-ACPNADP+ oxidoreductase, EC 1.1.1.100
   4-methyl-3-oxo-hexanoyl-ACP + H+ + NADPH <=> 4-methyl-3-hydroxy-hexanoyl-ACP + NADP+  (cytosol)
   Genes: ERR2221271.contigs.RAST.CDS.2262 or ERR2221271.contigs.RAST.CDS.2303 or ERR2221271.contigs.RAST.CDS.1137 or ERR2221271.contigs.RAST.CDS.1377 or ERR2221271.contigs.RAST.CDS.490 or ERR2221271.contigs.RAST.CDS.489

65. 4-methyl-3-hydroxy-hexanoyl-ACP hydro-lyase, EC 4.2.1.59
   4-methyl-3-hydroxy-hexanoyl-ACP => 4-methyl-trans-hex-2-enoyl-ACP + H2O  (cytosol)

66. 4mthex2eACP[c][e]:nad[c]P+ oxidoreductase (A-specific), EC 1.3.1.10
   4-methyl-trans-hex-2-enoyl-ACP + H+ + NADPH => 4-methyl-hexanoyl-ACP + NADP+  (cytosol)

67. 4-methyl-hexanoyl-ACPmalonyl-[acyl-carrier-protein] C-acyltransferase (decarboxylating), EC 2.3.1.41
   4-methyl-hexanoyl-ACP + H+ + Malonyl-[acyl-carrier protein] => 6-methyl-3-oxo-octanoyl-ACP + acyl carrier protein + CO2  (cytosol)
   Genes: ERR2221271.contigs.RAST.CDS.2263 and ERR2221271.contigs.RAST.CDS.2258

68. 6-methyl-3-oxo-octanoyl-ACPNADP+ oxidoreductase, EC 1.1.1.100
   6-methyl-3-oxo-octanoyl-ACP + H+ + NADPH <=> 6-methyl-3-hydroxy-octanoyl-ACP + NADP+  (cytosol)
   Genes: ERR2221271.contigs.RAST.CDS.489 or ERR2221271.contigs.RAST.CDS.490 or ERR2221271.contigs.RAST.CDS.1137 or ERR2221271.contigs.RAST.CDS.1377 or ERR2221271.contigs.RAST.CDS.2262 or ERR2221271.contigs.RAST.CDS.2303

69. 6-methyl-3-hydroxy-octanoyl-ACP hydro-lyase, EC 4.2.1.59
   6-methyl-3-hydroxy-octanoyl-ACP => 6-methyl-trans-oct-2-enoyl-ACP + H2O  (cytosol)

70. 6mtoct2eACP[c][e]:nad[c]P+ oxidoreductase (A-specific), EC 1.3.1.10
   6-methyl-trans-oct-2-enoyl-ACP + H+ + NADPH => 6-methyl-octanoyl-ACP + NADP+  (cytosol)

71. 6-methyl-octanoyl-ACPmalonyl-[acyl-carrier-protein] C-acyltransferase (decarboxylating), EC 2.3.1.41
   6-methyl-octanoyl-ACP + H+ + Malonyl-[acyl-carrier protein] => 8-methyl-3-oxo-decanoyl-ACP + acyl carrier protein + CO2  (cytosol)
   Genes: ERR2221271.contigs.RAST.CDS.2258 and ERR2221271.contigs.RAST.CDS.2263

72. 8-methyl-3-oxo-decanoyl-ACPNADP+ oxidoreductase, EC 1.1.1.100
   8-methyl-3-oxo-decanoyl-ACP + H+ + NADPH <=> 8-methyl-3-hydroxy-decanoyl-ACP + NADP+  (cytosol)
   Genes: ERR2221271.contigs.RAST.CDS.489 or ERR2221271.contigs.RAST.CDS.490 or ERR2221271.contigs.RAST.CDS.1137 or ERR2221271.contigs.RAST.CDS.1377 or ERR2221271.contigs.RAST.CDS.2262 or ERR2221271.contigs.RAST.CDS.2303

73. 8-methyl-3-hydroxy-decanoyl-ACP hydro-lyase, EC 4.2.1.59
   8-methyl-3-hydroxy-decanoyl-ACP => 8-methyl-trans-dec-2-enoyl-ACP + H2O  (cytosol)

74. 8mtdec2eACP[c][e]:nad[c]P+ oxidoreductase (A-specific), EC 1.3.1.10
   8-methyl-trans-dec-2-enoyl-ACP + H+ + NADPH => 8-methyl-decanoyl-ACP + NADP+  (cytosol)

75. 8-methyl-decanoyl-ACPmalonyl-[acyl-carrier-protein] C-acyltransferase (decarboxylating), EC 2.3.1.41
   8-methyl-decanoyl-ACP + H+ + Malonyl-[acyl-carrier protein] => 10-methyl-3-oxo-dodecanoyl-ACP + acyl carrier protein + CO2  (cytosol)
   Genes: ERR2221271.contigs.RAST.CDS.2258 and ERR2221271.contigs.RAST.CDS.2263

76. 10-methyl-3-oxo-dodecanoyl-ACPNADP+ oxidoreductase, EC 1.1.1.100
   10-methyl-3-oxo-dodecanoyl-ACP + H+ + NADPH <=> 10-methyl-3-hydroxy-dodecanoyl-ACP + NADP+  (cytosol)
   Genes: ERR2221271.contigs.RAST.CDS.489 or ERR2221271.contigs.RAST.CDS.1377 or ERR2221271.contigs.RAST.CDS.1137 or ERR2221271.contigs.RAST.CDS.2262 or ERR2221271.contigs.RAST.CDS.2303 or ERR2221271.contigs.RAST.CDS.490

77. 4-methyl-pentanoyl-ACPmalonyl-[acyl-carrier-protein] C-acyltransferase (decarboxylating), EC 2.3.1.41
   4-methyl-pentanoyl-ACP + H+ + Malonyl-[acyl-carrier protein] => 6-methyl-3-oxo-heptanoyl-ACP + acyl carrier protein + CO2  (cytosol)
   Genes: ERR2221271.contigs.RAST.CDS.2263 and ERR2221271.contigs.RAST.CDS.2258

78. 6-methyl-3-oxo-heptanoyl-ACPNADP+ oxidoreductase, EC 1.1.1.100
   6-methyl-3-oxo-heptanoyl-ACP + H+ + NADPH <=> 6-methyl-3-hydroxy-heptanoyl-ACP + NADP+  (cytosol)
   Genes: ERR2221271.contigs.RAST.CDS.489 or ERR2221271.contigs.RAST.CDS.1377 or ERR2221271.contigs.RAST.CDS.1137 or ERR2221271.contigs.RAST.CDS.2303 or ERR2221271.contigs.RAST.CDS.2262 or ERR2221271.contigs.RAST.CDS.490

79. 3-oxoacyl-[acyl-carrier-protein] synthase (n-C6:0), EC 2.3.1.41
   Butyryl-ACP (n-C4:0ACP) + H+ + Malonyl-[acyl-carrier protein] => 3-Oxohexanoyl-[acyl-carrier protein] + acyl carrier protein + CO2  (cytosol)
   Genes: ERR2221271.contigs.RAST.CDS.2258 and ERR2221271.contigs.RAST.CDS.2263

80. 3-oxoacyl-[acyl-carrier-protein] reductase (n-C6:0), EC 1.1.1.100
   3-Oxohexanoyl-[acyl-carrier protein] + H+ + NADPH <=> (R)-3-Hydroxyhexanoyl-[acyl-carrier protein] + NADP+  (cytosol)
   Genes: ERR2221271.contigs.RAST.CDS.489 or ERR2221271.contigs.RAST.CDS.2303 or ERR2221271.contigs.RAST.CDS.2262 or ERR2221271.contigs.RAST.CDS.1137 or ERR2221271.contigs.RAST.CDS.1377 or ERR2221271.contigs.RAST.CDS.490

81. 6-methyl-heptanoyl-ACPmalonyl-[acyl-carrier-protein] C-acyltransferase (decarboxylating), EC 2.3.1.41
   6-methyl-heptanoyl-ACP + H+ + Malonyl-[acyl-carrier protein] => 8-methyl-3-oxo-nonanoyl-ACP + acyl carrier protein + CO2  (cytosol)
   Genes: ERR2221271.contigs.RAST.CDS.2258 and ERR2221271.contigs.RAST.CDS.2263

82. 8-methyl-3-oxo-nonanoyl-ACPNADP+ oxidoreductase, EC 1.1.1.100
   8-methyl-3-oxo-nonanoyl-ACP + H+ + NADPH <=> 8-methyl-3-hydroxy-nonanoyl-ACP + NADP+  (cytosol)
   Genes: ERR2221271.contigs.RAST.CDS.490 or ERR2221271.contigs.RAST.CDS.2262 or ERR2221271.contigs.RAST.CDS.2303 or ERR2221271.contigs.RAST.CDS.1137 or ERR2221271.contigs.RAST.CDS.1377 or ERR2221271.contigs.RAST.CDS.489

83. 3-oxoacyl-[acyl-carrier-protein] synthase (n-C8:0), EC 2.3.1.41
   H+ + Hexanoyl-ACP (n-C6:0ACP) + Malonyl-[acyl-carrier protein] => 3-Oxooctanoyl-[acyl-carrier protein] + acyl carrier protein + CO2  (cytosol)
   Genes: ERR2221271.contigs.RAST.CDS.2258 and ERR2221271.contigs.RAST.CDS.2263

84. 3-oxoacyl-[acyl-carrier-protein] reductase (n-C8:0), EC 1.1.1.100
   3-Oxooctanoyl-[acyl-carrier protein] + H+ + NADPH <=> (R)-3-Hydroxyoctanoyl-[acyl-carrier protein] + NADP+  (cytosol)
   Genes: ERR2221271.contigs.RAST.CDS.2262 or ERR2221271.contigs.RAST.CDS.2303 or ERR2221271.contigs.RAST.CDS.1377 or ERR2221271.contigs.RAST.CDS.1137 or ERR2221271.contigs.RAST.CDS.490 or ERR2221271.contigs.RAST.CDS.489

85. 8-methyl-nonanoyl-ACPmalonyl-[acyl-carrier-protein] C-acyltransferase (decarboxylating), EC 2.3.1.41
   8-methyl-nonanoyl-ACP + H+ + Malonyl-[acyl-carrier protein] => 10-methyl-3-oxo-undecanoyl-ACP + acyl carrier protein + CO2  (cytosol)
   Genes: ERR2221271.contigs.RAST.CDS.2263 and ERR2221271.contigs.RAST.CDS.2258

86. 10-methyl-3-oxo-undecanoyl-ACPNADP+ oxidoreductase, EC 1.1.1.100
   10-methyl-3-oxo-undecanoyl-ACP + H+ + NADPH <=> 10-methyl-3-hydroxy-undecanoyl-ACP + NADP+  (cytosol)
   Genes: ERR2221271.contigs.RAST.CDS.489 or ERR2221271.contigs.RAST.CDS.490 or ERR2221271.contigs.RAST.CDS.1377 or ERR2221271.contigs.RAST.CDS.1137 or ERR2221271.contigs.RAST.CDS.2262 or ERR2221271.contigs.RAST.CDS.2303

87. beta-ketoacyl-ACP synthase, EC 2.3.1.41
   Acetyl-ACP + H+ + Malonyl-[acyl-carrier protein] => acyl carrier protein + Acetoacetyl-ACP + CO2  (cytosol)
   Genes: ERR2221271.contigs.RAST.CDS.2263 and ERR2221271.contigs.RAST.CDS.2258

88. 3-oxoacyl-[acyl-carrier-protein] reductase (n-C4:0), EC 1.1.1.100
   Acetoacetyl-ACP + H+ + NADPH <=> (3R)-3-Hydroxyacyl-[acyl-carrier protein] + NADP+  (cytosol)
   Genes: ERR2221271.contigs.RAST.CDS.489 or ERR2221271.contigs.RAST.CDS.490 or ERR2221271.contigs.RAST.CDS.2262 or ERR2221271.contigs.RAST.CDS.2303 or ERR2221271.contigs.RAST.CDS.1137 or ERR2221271.contigs.RAST.CDS.1377

Subsystem: Fatty acid synthesis